Mitophagy - animal - Euwallacea fornicatus (polyphagous shot-hole borer)
KEGG pathway efor04137
Organism: Euwallacea fornicatus (polyphagous shot-hole borer) (Eukaryotes > Animals > Insects > Coleoptera)
The steps and any description are KEGG's general ones. This genome's genes are matched to them by orthology.
Only part of this genome's gene assignments is listed here.
Class: Cellular Processes > Transport and catabolism

Mitochondria act as the energy powerhouse of the cell, and are essential for eukaryotic cells to grow and function normally. However, deleterious byproducts of oxidative phosphorylation process called reactive oxidative species (ROS) lead to mitochondrial dysfunction. If the damage is too excessive to be repaired, such mitochondria are selectively recognized and targeted for degradation by a specific mode of autophagy, termed mitophagy. The loss of the mitochondrial membrane potential can induce mitophagy, involving the kinase PINK1 and the E3 ligase Parkin. PINK1 serves as the sensor for the mitochondrial depolarization and recruits Parkin, followed by ubiquitin-dependent recruitment of mitophagy receptors. There are also several PINK1/Parkin-independent mitophagy pathways, in which a group of LIR-containing receptors are required in response to different stimuli. Mitophagy contributes to the maintenance of a healthy mitochondrial network and the prevention of programmed cell death.

Interactions and regulation (reference wiring, genes placed by orthology)
  Smurf activates the complex of RpL40/RpS27A/Ubi-p63E + Marf group (Marf, Miro, Tom70, 136349684 [FKBP8]) by ubiquitination.
  136339823 [AMBRA1] activates Pink1 and HUWE1.
  HUWE1 activates the complex of RpL40/RpS27A/Ubi-p63E + Marf group by ubiquitination.
  The complex of Pink1 + Tom40 + Tom70 + Tom20 + Tom7 activates 136345901 [SIAH1] and Atg6.
  The complex of Pink1 + Tom40 + Tom70 + Tom20 + Tom7 activates park by phosphorylation.
  136345901 [SIAH1] activates the complex of RpL40/RpS27A/Ubi-p63E + Marf group by ubiquitination.
  park activates the complex of RpL40/RpS27A/Ubi-p63E + Marf group by ubiquitination.
  park inhibits Marf.
  Marf binds Opa1.
  136347445 [MUL1] activates the complex of RpL40/RpS27A/Ubi-p63E + Marf group by ubiquitination.
  IKKepsilon/136341533 [TBK1] activates 136340341 [CALCOCO2] by phosphorylation.
  136340341 [CALCOCO2] binds Atg8a/136342541 [MAP1LC].
  Usp30 inhibits Marf group.
  Marf group binds 136340341 [CALCOCO2].
  CkIIalpha/CkIIbeta/136340126 [CSNK2A] inhibits 136348961 [FUNDC1]/136349164 [FUNDC1] by phosphorylation.
  136348961 [FUNDC1]/136349164 [FUNDC1] binds Atg8a/136342541 [MAP1LC].
  Src64B inhibits 136348961 [FUNDC1]/136349164 [FUNDC1] by phosphorylation.
  136342603 [PGAM5] inhibits 136348961 [FUNDC1]/136349164 [FUNDC1] by dephosphorylation.
  BNIP3 binds Atg8a/136342541 [MAP1LC].
  PEK activates eIF2alpha by phosphorylation.
  eIF2alpha activates crc.
  crc induces expression of park.
  Ras85D/Ras64B/136340240 [MRAS] indirectly activates sima.
  sima induces expression of BNIP3.
  bsk activates Jra by phosphorylation.
  136349684 [FKBP8] binds Atg8a/136342541 [MAP1LC].
  136347445 [MUL1] binds Atg8a/136342541 [MAP1LC].
  136342383 [SAM50] binds Atg8a/136342541 [MAP1LC].
  Phb2 binds Atg8a/136342541 [MAP1LC].
  136338738 [MTX]/136344033 [MTX]/136350493 [MTX] binds Atg8a/136342541 [MAP1LC].
  Rabex-5 activates Rab5.
  The complex of Mon1 + Ccz1 activates Rab7.
  park indirectly activates Mitf.
  Fis1 activates Tbc1d15-17.
  Tbc1d15-17 activates Rab7.

Genes
  RpL40 (136345709): ubiquitin-large subunit ribosomal protein L40e [K02927]
  RpS27A (136339533): ubiquitin-small subunit ribosomal protein S27Ae [K02977]
  136340126: casein kinase II subunit alpha [K03097; EC 2.7.11.1]
  CkIIalpha (136350776): casein kinase II subunit alpha [K03097; EC 2.7.11.1]
  CkIIbeta (136343026): casein kinase II subunit beta [K03115]
  eIF2alpha (136348022): translation initiation factor 2 subunit 1 [K03237]
  crc (136344637): cyclic AMP-dependent transcription factor ATF-4 [K04374]
  bsk (136339953): mitogen-activated protein kinase 8/9/10 (c-Jun N-terminal kinase) [K04440; EC 2.7.11.24]
  Jra (136340200): transcription factor AP-1 [K04448]
  136345901: uncharacterized protein [K04506; EC 2.3.2.27]
  park (136345334): (RefSeq) E3 ubiquitin-protein ligase parkin isoform X1 [K04556; EC 2.3.2.31]
  Smurf (136343083): (RefSeq) E3 ubiquitin-protein ligase SMURF2 [K04678; EC 2.3.2.26]
  IKKepsilon (136339602): TANK-binding kinase 1 [K05410; EC 2.7.11.10]
  136341533: TANK-binding kinase 1 [K05410; EC 2.7.11.10]
  Pink1 (136342659): (RefSeq) serine\/threonine-protein kinase Pink1, mitochondrial [K05688; EC 2.7.11.1]
  Src64B (136348272): tyrosine-protein kinase Src [K05704; EC 2.7.10.2]
  Marf (136346610): (RefSeq) transmembrane GTPase Marf [K06030; EC 3.6.5.-]
  136342383: sorting and assembly machinery component 50 homolog B [K07277]
  Ras85D (136345198): GTPase KRas [K07827]
  Ras64B (136341076): Ras-related protein R-Ras2 [K07830]
  136340240: Ras-related protein M-Ras [K07831]
  Miro (136346473): (RefSeq) mitochondrial Rho GTPase isoform X1 [K07870; EC 3.6.5.-]
  Rab5 (136338921): Ras-related protein Rab-5B [K07888]
  Rab7 (136347615): Ras-related protein Rab-7A [K07897; EC 3.6.5.2]
  sima (136341383): hypoxia-inducible factor 1 alpha [K08268]
  Atg6 (136349620): (RefSeq) beclin-1-like protein [K08334]
  Atg8a (136347618): (RefSeq) gamma-aminobutyric acid receptor-associated protein [K08341]
  Ubi-p63E (136341356): ubiquitin B/C [K08770]
  PEK (136347074): eukaryotic translation initiation factor 2-alpha kinase 3 [K08860; EC 2.7.11.1]
  foxo (136345405): forkhead box protein O3 [K09408]
  Mitf (136350380): microphthalmia-associated transcription factor [K09455]
  136349684: FK506-binding protein 8 [K09574; EC 5.2.1.8]
  136342541: microtubule-associated proteins 1A\/1B light chain 3C-like isoform X1 [K10435]
  HUWE1 (136350587): E3 ubiquitin-protein ligase HUWE1 [K10592; EC 2.3.2.26]
  Tom40 (136344699): (RefSeq) mitochondrial import receptor subunit TOM40 homolog 1 [K11518]
  Usp30 (136340032): ubiquitin carboxyl-terminal hydrolase 30 [K11851; EC 3.4.19.12]
  TER94 (136341490): transitional endoplasmic reticulum ATPase [K13525]
  BNIP3 (136350585): BCL2/adenovirus E1B 19 kDa protein-interacting protein 3 [K15464]
  136342603: serine/threonine-protein phosphatase PGAM5 [K15637; EC 3.1.3.16]
  136347445: E3 ubiquitin-protein ligase MUL1 [K15688; EC 2.3.2.27]
  Opa1 (136348786): (RefSeq) dynamin-like GTPase OPA1, mitochondrial isoform X1 [K17079; EC 3.6.5.5]
  Phb2 (136345165): (RefSeq) prohibitin-2 [K17081]
  Tom70 (136347981): (RefSeq) mitochondrial import receptor subunit TOM70 [K17768]
  Tom20 (136349385): (RefSeq) mitochondrial import receptor subunit TOM20 homolog [K17770]
  Tom7 (136347574): (RefSeq) mitochondrial import receptor subunit TOM7 homolog [K17771]
  136338738: metaxin-2-like [K17776]
  136344033: metaxin-1 [K17776]
  136350493: metaxin-2-like [K17776]
  Atg9 (136342014): (RefSeq) autophagy-related protein 9A isoform X1 [K17907]
  Fis1 (136343997): (RefSeq) mitochondrial fission 1 protein [K17969]
  136339823: uncharacterized protein isoform X1 [K17985]
  136348961: FUN14 domain-containing protein 2-like [K17986]
  136349164: FUN14 domain-containing protein 1-like [K17986]
  Rabex-5 (136341670): Rab5 GDP/GTP exchange factor [K20131]
  Tbc1d15-17 (136344095): TBC1 domain family member 15 [K20168]
  Mon1 (136348071): vacuolar fusion protein MON1 [K20195]
  136340341: calcium-binding and coiled-coil domain-containing protein 2-like isoform X1 [K21348]
  Ccz1 (136342441): vacuolar fusion protein CCZ1, animal type [K27045]
